Riboflavin biosynthesis in Brachyspira hyodysenteriae WA1

Class: Cofactor biosynthesis. Proteins placed by automatic annotation (unreviewed entries).

Sub-pathway: 2-hydroxy-3-oxobutyl phosphate from D-ribulose 5-phosphate
Step 1 of 1: 3,4-dihydroxy-2-butanone-4-phosphate synthase (EC 4.1.99.12); GTP cyclohydrolase II (EC 3.5.4.25). Genes: ribAB (BHWA1_02028, A0A3B6VCJ9)
  D-ribulose 5-phosphate = (2S)-2-hydroxy-3-oxobutyl phosphate + formate + H(+) [RHEA:18457]
  GTP + 4 H2O = 2,5-diamino-6-hydroxy-4-(5-phosphoribosylamino)-pyrimidine + formate + 2 phosphate + 3 H(+) [RHEA:23704]

Sub-pathway: 5-amino-6-(D-ribitylamino)uracil from GTP
Step 2 of 4: diaminohydroxyphosphoribosylaminopyrimidine deaminase (EC 3.5.4.26); 5-amino-6-(5-phosphoribosylamino)uracil reductase (EC 1.1.1.193). Genes: ribD (BHWA1_02026, A0A3B6VA06)
  2,5-diamino-6-hydroxy-4-(5-phosphoribosylamino)-pyrimidine + H2O + H(+) = 5-amino-6-(5-phospho-D-ribosylamino)uracil + NH4(+) [RHEA:21868]
  5-amino-6-(5-phospho-D-ribitylamino)uracil + NADP(+) = 5-amino-6-(5-phospho-D-ribosylamino)uracil + NADPH + H(+) [RHEA:17845]
